Organism: Oceanospirillum multiglobuliferum. Proteins placed by automatic annotation (unreviewed entries).

Sub-pathway: L-methionine from S-methyl-5-thio-alpha-D-ribose 1-phosphate
Step 1 of 6: S-methyl-5-thioribose-1-phosphate isomerase (EC 5.3.1.23). Genes: mtnA (BTE48_12980, A0A1T4RRN9)
  5-(methylsulfanyl)-alpha-D-ribose 1-phosphate = 5-(methylsulfanyl)-D-ribulose 1-phosphate [RHEA:19989]
  5-deoxy-alpha-D-ribose 1-phosphate = 5-deoxy-D-ribulose 1-phosphate [RHEA:61296]
Step 2 of 6: methylthioribulose 1-phosphate dehydratase (EC 4.2.1.109). Genes: mtnB (BTE48_14550, A0A1T4S9F4)
  5-(methylsulfanyl)-D-ribulose 1-phosphate = 5-methylsulfanyl-2,3-dioxopentyl phosphate + H2O [RHEA:15549]
Step 3 of 6: acireductone synthase (EC 3.1.3.77). Genes: mtnC (BTE48_14540, A0A1T4S9L0)
  5-methylsulfanyl-2,3-dioxopentyl phosphate + H2O = 1,2-dihydroxy-5-(methylsulfanyl)pent-1-en-3-one + phosphate [RHEA:21700]
Step 5 of 6: acireductone dioxygenase (Fe(2+)-requiring) (EC 1.13.11.54); acireductone dioxygenase (Ni(2+)-requiring) (EC 1.13.11.53). Genes: mtnD (BTE48_14545, A0A1T4SAG4)
  1,2-dihydroxy-5-(methylsulfanyl)pent-1-en-3-one + O2 = 4-methylsulfanyl-2-oxobutanoate + formate + 2 H(+) [RHEA:24504]
  1,2-dihydroxy-5-(methylsulfanyl)pent-1-en-3-one + O2 = 3-(methylsulfanyl)propanoate + CO + formate + 2 H(+) [RHEA:14161]

Pathway: L-methionine biosynthesis via salvage pathway (amino-acid biosynthesis) in Oceanospirillum multiglobuliferum.
